Glyoxylate cycle in Brachypodium distachyon

Class: Carbohydrate metabolism. Proteins placed by automatic annotation (unreviewed entries).

Sub-pathway: (S)-malate from isocitrate
Step 1 of 2: isocitrate lyase (EC 4.1.3.1). Genes: LOC100841104 (I1GTU5)
  D-threo-isocitrate = glyoxylate + succinate [RHEA:13245]
Step 2 of 2: malate synthase (EC 2.3.3.9). Genes: LOC100830169 (A0A0Q3H4R2)
  glyoxylate + acetyl-CoA + H2O = (S)-malate + CoA + H(+) [RHEA:18181]
